Clusters of the STRING functional association network
Organism: Zea mays
Each line gives the genes, then the name.

A0A1D6I263, A0A1D6I4J3, A0A1D6JM16, A0A1D6L9A7, A0A1D6MNE5, A0A1X7YE80 -> Mixed, incl. Plant protein of unknown function (DUF936)
A0A1D6GRR2, A0A1D6H8U7, A0A1D6HSL7, LOC103633145, A0A1D6IH74, A0A1D6IKD5, LOC103638427, A0A1D6KCG4, A0A1D6KD06, LOC103650275, Cl5552_1(233), Pco123556 -> Mixed, incl. Peptidase M17, leucyl aminopeptidase, C-terminal, and Ribosomal L18 of archaea, bacteria, mitoch. and chloroplast
A0A1D6HCH9, LOC103631259, A0A1D6MJX5, A0A1D6MWL2, LOC103639592 -> Positive regulation of brassinosteroid mediated signaling pathway, and Leucine Rich repeat
A0A1D6GRR2, A0A1D6HSL7, LOC103633145, A0A1D6IKD5, A0A1D6KCG4, Cl5552_1(233), Pco123556 -> Mixed, incl. Peptidase M17, leucyl aminopeptidase, C-terminal, and Ribosomal L18 of archaea, bacteria, mitoch. and chloroplast
A0A1D6DZW1, A0A1D6IZQ3, A0A1R3N428, B4FLD6_MAIZE, K7UKE9_MAIZE, K7UXE6_MAIZE -> Uncharacterized protein At1g65710-like, and Terpene synthase, N-terminal domain superfamily
LOC103646628, A0A1D6EH29, A0A1D6ER43, A0A1D6F2S1, Umc2378, A0A1D6GWN3, A0A1D6H5A4, LOC103627834, A0A1D6HRU2, LOC103633658, LOC103632200, A0A1D6I8A8, A0A1D6JS63, A0A1D6K5Y8, A0A1D6K7T5, Pco103560(319), A0A1D6L4K8, A0A1D6LKX7, A0A1D6LMS1, A0A1D6MQI0, A0A1D6MV60, LOC100272591, A0A1D6MXJ9, LOC100276695, A0A1D6PVW4, LOC100502360, A0A1D6QP18, AY107018, B4FPY6_MAIZE, B4FTS6_MAIZE, B6TT00_MAIZE, C0PH93_MAIZE, C0PNW8_MAIZE, C4IZ02_MAIZE, C4J489_MAIZE, Pco091532, K7U571_MAIZE, K7VNG7_MAIZE, AW231791, K7VXP1_MAIZE, PRMS -> Mixed, incl. Glycoside hydrolase, family 19, catalytic, and CAP domain
LOC103646628, A0A1D6EH29, A0A1D6ER43, A0A1D6F2S1, Umc2378, A0A1D6GWN3, LOC103627834, A0A1D6HRU2, LOC103633658, LOC103632200, A0A1D6I8A8, A0A1D6JS63, A0A1D6K5Y8, A0A1D6K7T5, Pco103560(319), A0A1D6LKX7, A0A1D6LMS1, A0A1D6MV60, LOC100272591, A0A1D6MXJ9, LOC100276695, A0A1D6PVW4, LOC100502360, B4FPY6_MAIZE, C0PH93_MAIZE, C0PNW8_MAIZE, C4J489_MAIZE, K7VNG7_MAIZE, AW231791, K7VXP1_MAIZE, PRMS -> Mixed, incl. CAP domain, and Glycoside hydrolase, family 19, catalytic
A0A1D6EH29, A0A1D6HRU2, LOC103632200, A0A1D6K5Y8, A0A1D6K7T5, Pco103560(319), A0A1D6LKX7, A0A1D6LMS1, A0A1D6MV60, LOC100272591, LOC100276695, A0A1D6PVW4, LOC100502360, B4FPY6_MAIZE, C0PH93_MAIZE, C4J489_MAIZE, K7VNG7_MAIZE, K7VXP1_MAIZE -> Mixed, incl. Glycoside hydrolase, family 19, catalytic, and Allergen V5/Tpx-1-related, conserved site
A0A1D6EH29, A0A1D6HRU2, LOC103632200, A0A1D6K5Y8, A0A1D6LKX7, A0A1D6LMS1, A0A1D6MV60, LOC100272591, B4FPY6_MAIZE, C0PH93_MAIZE, K7VXP1_MAIZE -> Mixed, incl. Allergen V5/Tpx-1-related, conserved site, and EDS1, EP domain
A0A1D6EH29, A0A1D6MV60, LOC100272591, B4FPY6_MAIZE, C0PH93_MAIZE -> EDS1, EP domain, and Powdery mildew resistance protein, RPW8 domain
A0A1D6K7T5, Pco103560(319), A0A1D6PVW4, C4J489_MAIZE, K7VNG7_MAIZE -> Glycoside hydrolase, family 19, catalytic, and Thaumatin, conserved site
A0A1D6ER43, A0A1D6F2S1, LOC103627834, A0A1D6MXJ9, PRMS -> Allergen V5/Tpx-1-related, conserved site, and Protein transport protein SEC31-like
A0A1D6L4K8, A0A1D6MQI0, AY107018, B4FTS6_MAIZE, B6TT00_MAIZE, Pco091532, K7U571_MAIZE -> Mixed, incl. Chitin-binding, type 1, and Glycoside hydrolase, family 5, conserved site
A0A1D6E0G6, A0A1D6EBM7, A0A1D6FA16, LOC103626019, A0A1D6HR38, LOC103633630, A0A1D6K1C3, LOC103643225, A0A1D6LHP8, A0A1D6MWV4, A0A1D6N7J6, A0A1D6PY30, A0A1D6QMT4, B4FV56_MAIZE, Cl1774_-2(594), B6TEB6_MAIZE, B6TPE5_MAIZE, B6TX44_MAIZE, K7TF29_MAIZE, K7V3N7_MAIZE, K7WFC1_MAIZE -> Thaumatin family, and Allene oxide cyclase/Dirigent protein
A0A1D6E0G6, LOC103626019, A0A1D6K1C3, LOC103643225, A0A1D6MWV4, A0A1D6N7J6, A0A1D6PY30, B4FV56_MAIZE, Cl1774_-2(594), B6TEB6_MAIZE, B6TPE5_MAIZE, B6TX44_MAIZE, K7TF29_MAIZE, K7V3N7_MAIZE, K7WFC1_MAIZE -> Thaumatin family
A0A1D6E0G6, LOC103626019, A0A1D6K1C3, A0A1D6N7J6, B4FV56_MAIZE -> Thaumatin family, and Thaumatin family
A0A1D6H8U7, A0A1D6IH74, LOC103638427, A0A1D6KD06, LOC103650275 -> Cytosol aminopeptidase family, catalytic domain, and DUSP-like superfamily
LOC103643225, B6TPE5_MAIZE, K7TF29_MAIZE, K7V3N7_MAIZE, K7WFC1_MAIZE -> Thaumatin family, and Allene oxide cyclase/Dirigent protein
LOC110013313, LOC103646449, LOC103647557, A0A1D6FFD5, A0A1D6HBC7, LOC100283894, Si660076d07, A0A1D6LS53, A0A1D6LS56, A0A1D6LS57, A0A1D6LS64, LOC103630699, A0A1D6MJB7, A0A1D6N1K8, LOC100278902, A0A1D6P4M0, A0A1D6PSX3, A0A1D6Q3R1, A0A1D6QKK7, A0A1D6QNJ5, B4F9D1_MAIZE, Pco062914, B4FP75_MAIZE, B4FZL8_MAIZE, B6TNT1_MAIZE, B7ZXJ1_MAIZE, K7VD56_MAIZE, P, ZmGR2c -> Mixed, incl. Serine incorporator (Serinc), and Lipid binding protein BPI/LBP
LOC103647557, A0A1D6FFD5, Si660076d07, A0A1D6LS53, A0A1D6LS56, A0A1D6LS57, A0A1D6LS64, LOC103630699, A0A1D6MJB7, A0A1D6PSX3, A0A1D6QKK7, A0A1D6QNJ5, B4F9D1_MAIZE, Pco062914, B4FZL8_MAIZE, B6TNT1_MAIZE, K7VD56_MAIZE, P, ZmGR2c -> Serine incorporator (Serinc), and PCH1
A0A1D6FFD5, A0A1D6LS53, A0A1D6LS56, A0A1D6LS57, A0A1D6MJB7, A0A1D6PSX3, A0A1D6QKK7, A0A1D6QNJ5, P, ZmGR2c -> Serine incorporator (Serinc), and P protein C-terminus
A0A1D6LS57, A0A1D6PSX3, A0A1D6QKK7, P, ZmGR2c -> Mixed, incl. P protein C-terminus, and Serine incorporator (Serinc)
LOC103647557, Si660076d07, LOC103630699, B4F9D1_MAIZE, Pco062914, B4FZL8_MAIZE, B6TNT1_MAIZE, K7VD56_MAIZE -> PCH1, and Serine incorporator (Serinc)
LOC110013313, LOC103646449, A0A1D6HBC7, A0A1D6N1K8, A0A1D6Q3R1, B4FP75_MAIZE -> Mixed, incl. Lipid binding protein BPI/LBP, and Protein of unknown function DUF3675
LOC100193227, A0A1D6E4D0, A0A1D6EG44, LOC100272439, LOC100278273, A0A1D6FRW0, A0A1D6GEX7, LOC100273796, A0A1D6GTQ5, A0A1D6H1H9, A0A1D6H1K6, A0A1D6H536, LOC103627298, A0A1D6HPC3, A0A1D6ILX5, A0A1D6IP50, A0A1D6J2X5, A0A1D6JBJ7, A0A1D6JMJ8, A0A1D6K161, A0A1D6K5Y0, A0A1D6K7I8, A0A1D6KDC2, A0A1D6KR53, A0A1D6KU04, A0A1D6KYW2, A0A1D6L9A9, A0A1D6LP25, A0A1D6LTK1, A0A1D6LXV4, Cl37495_1, A0A1D6NA70, A0A1D6NHQ1, A0A1D6NMW2, LOC103638836, A0A1D6P5A1, A0A1D6QEM1, A0A1D6QGX8, A0A1D6QM41, B4FG34_MAIZE, B4FJQ5_MAIZE, B4FLE7_MAIZE, B4FSU2_MAIZE, TIDP3662, B4G262_MAIZE, B6T0I5_MAIZE, PLTZ11, C0P3C6_MAIZE, C0P9E5_MAIZE, D0UTL4_MAIZE, K7U150_MAIZE, K7U3V4_MAIZE, K7UC37_MAIZE, K7UE71_MAIZE, K7UFJ8_MAIZE, K7W8X7_MAIZE -> Mixed, incl. PTK6 Regulates RHO GTPases, RAS GTPase and MAP kinases, and Tubulin complex assembly
LOC100193227, A0A1D6E4D0, A0A1D6EG44, LOC100272439, A0A1D6FRW0, A0A1D6GEX7, LOC100273796, A0A1D6GTQ5, A0A1D6H1H9, A0A1D6H1K6, A0A1D6H536, LOC103627298, A0A1D6HPC3, A0A1D6J2X5, A0A1D6JBJ7, A0A1D6K161, A0A1D6K7I8, A0A1D6KR53, A0A1D6KU04, A0A1D6KYW2, A0A1D6LP25, A0A1D6LTK1, A0A1D6LXV4, A0A1D6NA70, A0A1D6NHQ1, LOC103638836, A0A1D6P5A1, A0A1D6QEM1, A0A1D6QGX8, A0A1D6QM41, B4FG34_MAIZE, B4FJQ5_MAIZE, B4FSU2_MAIZE, TIDP3662, B4G262_MAIZE, PLTZ11, C0P3C6_MAIZE, C0P9E5_MAIZE, D0UTL4_MAIZE, K7U150_MAIZE, K7U3V4_MAIZE, K7UE71_MAIZE, K7UFJ8_MAIZE, K7W8X7_MAIZE -> Mixed, incl. PTK6 Regulates RHO GTPases, RAS GTPase and MAP kinases, and Tubulin complex assembly
LOC100193227, A0A1D6E4D0, A0A1D6EG44, LOC100272439, A0A1D6FRW0, A0A1D6GEX7, LOC100273796, A0A1D6GTQ5, A0A1D6H1K6, A0A1D6H536, LOC103627298, A0A1D6HPC3, A0A1D6J2X5, A0A1D6JBJ7, A0A1D6K161, A0A1D6K7I8, A0A1D6KR53, A0A1D6KU04, A0A1D6KYW2, A0A1D6LP25, A0A1D6LTK1, A0A1D6LXV4, A0A1D6NA70, A0A1D6NHQ1, LOC103638836, A0A1D6P5A1, A0A1D6QGX8, A0A1D6QM41, B4FG34_MAIZE, B4FJQ5_MAIZE, B4FSU2_MAIZE, B4G262_MAIZE, C0P3C6_MAIZE, C0P9E5_MAIZE, D0UTL4_MAIZE, K7U150_MAIZE, K7UE71_MAIZE, K7UFJ8_MAIZE, K7W8X7_MAIZE -> Mixed, incl. PTK6 Regulates RHO GTPases, RAS GTPase and MAP kinases, and Tubulin complex assembly
LOC100193227, LOC100272439, A0A1D6GEX7, LOC100273796, A0A1D6H1K6, LOC103627298, A0A1D6HPC3, A0A1D6KR53, A0A1D6KU04, A0A1D6KYW2, A0A1D6LP25, A0A1D6LXV4, A0A1D6NHQ1, LOC103638836, A0A1D6P5A1, A0A1D6QM41, B4FJQ5_MAIZE, B4G262_MAIZE, C0P3C6_MAIZE, K7UE71_MAIZE -> Mixed, incl. Tubulin complex assembly, and Carbonic anhydrase
LOC100193227, A0A1D6GEX7, LOC100273796, A0A1D6H1K6, LOC103627298, A0A1D6HPC3, A0A1D6KR53, A0A1D6KYW2, A0A1D6LP25, A0A1D6QM41, C0P3C6_MAIZE -> Tubulin complex assembly, and CAP Gly-rich domain
LOC100193227, LOC100273796, A0A1D6H1K6, LOC103627298, A0A1D6HPC3, A0A1D6KYW2 -> Post-chaperonin tubulin folding pathway, and CAP Gly-rich domain
LOC100272439, A0A1D6NHQ1, LOC103638836, A0A1D6P5A1, B4FJQ5_MAIZE, K7UE71_MAIZE -> Protein Sip5/DA2, and Carbonic anhydrase
A0A1D6E4D0, A0A1D6EG44, A0A1D6FRW0, A0A1D6GTQ5, A0A1D6H536, A0A1D6J2X5, A0A1D6JBJ7, A0A1D6K161, A0A1D6K7I8, A0A1D6LTK1, A0A1D6NA70, A0A1D6QGX8, B4FG34_MAIZE, B4FSU2_MAIZE, C0P9E5_MAIZE, D0UTL4_MAIZE, K7U150_MAIZE, K7UFJ8_MAIZE, K7W8X7_MAIZE -> Mixed, incl. ELMO domain, and Primary miRNA binding
A0A1D6E4D0, A0A1D6JBJ7, A0A1D6K161, A0A1D6K7I8, A0A1D6LTK1, A0A1D6NA70, A0A1D6QGX8, B4FG34_MAIZE, C0P9E5_MAIZE, D0UTL4_MAIZE, K7U150_MAIZE, K7UFJ8_MAIZE, K7W8X7_MAIZE -> ELMO domain, and Primary miRNA binding
A0A1D6E4D0, C0P9E5_MAIZE, D0UTL4_MAIZE, K7U150_MAIZE, K7UFJ8_MAIZE -> ELMO domain, and Berberine/berberine-like
A0A1D6K7I8, A0A1D6LTK1, A0A1D6NA70, A0A1D6QGX8, K7W8X7_MAIZE -> Primary miRNA binding, and ELMO domain
A0A1D6EG44, A0A1D6FRW0, A0A1D6H536, A0A1D6J2X5, B4FSU2_MAIZE -> ELMO domain, and Aminoacyl-tRNA editing domain
LOC100278273, A0A1D6ILX5, A0A1D6IP50, A0A1D6JMJ8, A0A1D6K5Y0, A0A1D6KDC2, A0A1D6L9A9, Cl37495_1, A0A1D6NMW2, B4FLE7_MAIZE, B6T0I5_MAIZE, K7UC37_MAIZE -> Mixed, incl. Arp2/3 complex binding, and Light-harvesting complex
LOC100278273, A0A1D6IP50, A0A1D6L9A9, B4FLE7_MAIZE, B6T0I5_MAIZE -> Arp2/3 complex binding, and Domain in TBC and LysM domain containing proteins
A0A1D6ILX5, A0A1D6K5Y0, A0A1D6KDC2, A0A1D6NMW2, K7UC37_MAIZE -> Mixed, incl. Light-harvesting complex
A0A1D6DUY1, Umc2030, A0A1D6EIW9, A0A1D6ER86, LOC100275115, A0A1D6F3Z3, LOC109939332, A0A1D6F7H3, A0A1D6FGL9, A0A1D6FIC3, A0A1D6FU83, A0A1D6FWT4, LOC103636131, LOC100381944, LOC542027, Gte102, LOC103627692, A0A1D6I0F0, A0A1D6I8R6, LOC103634302, LOC103634303, A0A1D6IF29, A0A1D6IRQ2, A0A1D6IRV2, A0A1D6IS60, A0A1D6IS62, A0A1D6ISD8, A0A1D6IU36, LOC103641501, A0A1D6JAA4, Umc1116, A0A1D6JWR1, Ibp2, A0A1D6KS04, LOC103643560, LOC103629525, A0A1D6M516, A0A1D6M756, LOC103649724, A0A1D6MX08, A0A1D6NH05, LOC103651670, A0A1D6PXD8, LOC103654307, A0A1D6QHK3, A0A1D6QLD8, B4FAI7_MAIZE, B4FNL4_MAIZE, B4FTE5_MAIZE, B4FW34_MAIZE, Pco073802a, C0PE77_MAIZE, K7TI69_MAIZE, K7TXC5_MAIZE, K7UBG6_MAIZE, K7UCQ4_MAIZE, Cl10996_1(617), K7VYR3_MAIZE, 206C17.1 -> Mixed, incl. Disease resistance protein, plants, and E3 ubiquitin-protein ligase MBR1/2-like
